Organism: Carlito syrichta. Proteins placed by automatic annotation (unreviewed entries).

Member: phosphoenolpyruvate carboxykinase (GTP) (EC 4.1.1.32). Genes: PCK2 (A0A1U7UCU0)
  oxaloacetate + GTP = phosphoenolpyruvate + GDP + CO2 [RHEA:10388]
Member: phosphoenolpyruvate carboxykinase (GTP) (EC 4.1.1.32). Genes: PCK1 (A0A1U7T893)
  oxaloacetate + GTP = phosphoenolpyruvate + GDP + CO2 [RHEA:10388]
  L-seryl-[protein] + GTP = O-phospho-L-seryl-[protein] + GDP + H(+) [RHEA:64020]
Member: fructose-bisphosphatase (EC 3.1.3.11). Genes: FBP2 (A0A1U7ULW7), FBP1 (A0A1U7UWE9), LOC103274254 (A0A3Q0EJ76)
  beta-D-fructose 1,6-bisphosphate + H2O = beta-D-fructose 6-phosphate + phosphate [RHEA:11064]
Member: glucose-6-phosphatase (EC 3.1.3.9). Genes: G6PC2 (A0A1U7ULI1), G6PC (A0A1U7UM92)
  D-glucose 6-phosphate + H2O = D-glucose + phosphate [RHEA:16689]
Member: triose-phosphate isomerase (EC 5.3.1.1); methylglyoxal synthase (EC 4.2.3.3). Genes: TPI1 (A0A1U7U4S7)
  D-glyceraldehyde 3-phosphate = dihydroxyacetone phosphate [RHEA:18585]
  dihydroxyacetone phosphate = methylglyoxal + phosphate [RHEA:17937]
Other members. Genes: G6PC3 (A0A1U7SV68), PCK2 (A0A1U7UPZ6)

Pathway: gluconeogenesis (carbohydrate biosynthesis) in Carlito syrichta.
